Nitrate reduction (assimilation) in Yoonia maritima

Class: Nitrogen metabolism. Proteins placed by automatic annotation (unreviewed entries).

Other members. Genes: CLV80_102276 (A0A2T0W347)
